One subsystem of EMBL GEMs Bordetella pertussis Tohama I, a genome-scale metabolic model of Bordetella pertussis Tohama I: 25 reactions and 15 genes.
The model file names no subsystems; reactions are grouped by the subsystem or pathway that their identifiers have in BiGG, VMH, KEGG or MetaCyc, so a group may be only a fragment of its pathway.

1. Acetoacetate transport via proton symport
   Acetoacetate [extracellular space] + H+ [extracellular space] <=> Acetoacetate [cytosol] + H+ [cytosol]
   Genes: NP_879271.1

2. Acetaldehyde reversible transport
   Acetaldehyde [extracellular space] <=> Acetaldehyde [cytosol]
   Genes: none (spontaneous)

3. 2 oxoglutarate reversible transport via symport
   2-Oxoglutarate [extracellular space] + H+ [extracellular space] <=> 2-Oxoglutarate [cytosol] + H+ [cytosol]
   Genes: NP_879252.1 or NP_881443.1

4. L alanine reversible transport via proton symport
   L-Alanine [extracellular space] + H+ [extracellular space] <=> L-Alanine [cytosol] + H+ [cytosol]
   Genes: NP_880944.1

5. Alanine-Sodium symporter
   L-Alanine [extracellular space] + Sodium [extracellular space] => L-Alanine [cytosol] + Sodium [cytosol]
   Genes: NP_880944.1

6. Butyrate transport via proton symport, reversible
   Butyrate (n-C4:0) [extracellular space] + H+ [extracellular space] <=> Butyrate (n-C4:0) [cytosol] + H+ [cytosol]
   Genes: NP_879271.1

7. Benzoate transport (diffusion)
   Benzoate [extracellular space] <=> Benzoate [cytosol]
   Genes: none (spontaneous)

8. Lysine/Cadaverine antiporter
   1,5-Diaminopentane [cytosol] + H+ [extracellular space] + L-Lysine [extracellular space] => H+ [cytosol] + L-Lysine [cytosol] + 1,5-Diaminopentane [extracellular space]

9. Choline transport via proton symport
   Choline [extracellular space] + H+ [extracellular space] <=> Choline [cytosol] + H+ [cytosol]
   Genes: NP_879618.1

10. CO2 transporter via diffusion
   CO2 [extracellular space] <=> CO2 [cytosol]
   Genes: none (spontaneous)

11. Glycine reversible transport via proton symport
   Glycine [extracellular space] + H+ [extracellular space] <=> Glycine [cytosol] + H+ [cytosol]
   Genes: NP_880944.1

12. H2O transport via diffusion
   H2O [extracellular space] <=> H2O [cytosol]
   Genes: none (spontaneous)

13. H2St
   Hydrogen sulfide [extracellular space] <=> Hydrogen sulfide [cytosol]
   Genes: none (spontaneous)

14. Potassium reversible transport  via proton symport
   H+ [extracellular space] + Potassium [extracellular space] => H+ [cytosol] + Potassium [cytosol]
   Genes: NP_879421.1 or NP_879495.1

15. Sodium proton antiporter  HNA is 11
   Sodium [cytosol] + H+ [extracellular space] => H+ [cytosol] + Sodium [extracellular space]
   Genes: NP_880408.1 or NP_880410.1 or NP_880411.1 or NP_880412.1

16. Ammonia reversible transport
   Ammonium [extracellular space] <=> Ammonium [cytosol]
   Genes: none (spontaneous)

17. Nmntp
   H+ [extracellular space] + NMN [extracellular space] => H+ [cytosol] + NMN [cytosol]

18. NO transport (diffusion)
   Nitric oxide [extracellular space] <=> Nitric oxide [cytosol]

19. O2 transport  diffusion
   O2 [extracellular space] <=> O2 [cytosol]
   Genes: none (spontaneous)

20. Phosphate reversible transport via symport
   H+ [extracellular space] + Phosphate [extracellular space] <=> H+ [cytosol] + Phosphate [cytosol]
   Genes: NP_879805.1

21. L proline reversible transport via proton symport
   H+ [extracellular space] + L-Proline [extracellular space] <=> H+ [cytosol] + L-Proline [cytosol]
   Genes: NP_881176.1

22. Spermidine transport out via proton antiport
   Spermidine [cytosol] + H+ [extracellular space] => H+ [cytosol] + Spermidine [extracellular space]
   Genes: NP_882169.1

23. Succinate transport via proton symport
   H+ [extracellular space] + Succinate [extracellular space] <=> H+ [cytosol] + Succinate [cytosol]
   Genes: NP_879252.1

24. Urea transport via facilitate diffusion
   Urea [extracellular space] <=> Urea [cytosol]
   Genes: NP_880250.1

25. Xanthosine transport in via proton symport
   H+ [extracellular space] + Xanthosine [extracellular space] <=> H+ [cytosol] + Xanthosine [cytosol]

Subsystem: Transport, extracellular